A KEGG organism pathway
Organism: Drosophila simulans (Eukaryotes > Animals > Insects > Diptera)
Derived from the reference map by orthology, which does not show that the pathway is active here.

Reactions:
* Hydrogen selenide => Selenophosphoric acid. ATP + Hydrogen selenide + H2O <=> AMP + Selenophosphoric acid + Orthophosphate (R03595, EC 2.7.9.3). Catalysed by selenide, water dikinase: Dsim_GD25689 (Dsimw501_GD25689), Dsim_GD23681 (Dsimw501_GD23681).
* O-Phosphoseryl-tRNA(Sec) + Selenophosphoric acid => L-Selenocysteinyl-tRNA(Sec). O-Phosphoseryl-tRNA(Sec) + Selenophosphoric acid + H2O <=> L-Selenocysteinyl-tRNA(Sec) + 2 Orthophosphate (R08224, EC 2.9.1.2). Catalysed by O-phospho-L-seryl-tRNASec:L-selenocysteinyl-tRNA synthase: Dsim_GD29559 (Dsimw501_GD29559).
* Selenate => Adenylyl selenate. ATP + Selenate <=> Diphosphate + Adenylyl selenate (R04929, EC 2.7.7.4). Catalysed by 3'-phosphoadenosine 5'-phosphosulfate synthase: Dsim_GD14833 (Dsimw501_GD14833).
* Se-Methyl-L-selenocysteine => Methaneselenol. Se-Methyl-L-selenocysteine + H2O <=> Pyruvate + Ammonia + Methaneselenol (R09366, EC 4.4.1.1, 4.4.1.13). Catalysed by kynurenine---oxoglutarate transaminase / cysteine-S-conjugate beta-lyase / glutamine---phenylpyruvate transaminase: Dsim_GD20629 (Dsimw501_GD20629); cystathionine gamma-lyase: Dsim_GD11400 (Dsimw501_GD11400).
* Se-Methyl-L-selenocysteine => Methylselenopyruvate. Se-Methyl-L-selenocysteine + 4-Methylthio-2-oxobutanoic acid <=> Methylselenopyruvate + L-Methionine (R09373, EC 2.6.1.-). Catalysed by kynurenine---oxoglutarate transaminase / cysteine-S-conjugate beta-lyase / glutamine---phenylpyruvate transaminase: Dsim_GD20629.
* L-Selenocystathionine => Selenohomocysteine. L-Selenocystathionine + H2O <=> Selenohomocysteine + Ammonia + Pyruvate (R04941, EC 4.4.1.13). Catalysed by kynurenine---oxoglutarate transaminase / cysteine-S-conjugate beta-lyase / glutamine---phenylpyruvate transaminase: Dsim_GD20629.
* L-Selenomethionine => Methaneselenol. L-Selenomethionine + H2O <=> Methaneselenol + Ammonia + 2-Oxobutanoate (R04770, EC 4.4.1.1). Catalysed by cystathionine gamma-lyase: Dsim_GD11400.
* L-Selenomethionine => Selenomethionyl-tRNA(Met). ATP + L-Selenomethionine + tRNA(Met) <=> AMP + Diphosphate + Selenomethionyl-tRNA(Met) (R04773, EC 6.1.1.10). Catalysed by methionyl-tRNA synthetase: Dsim_GD25352 (Dsimw501_GD25352), Dsim_GD20436 (Dsimw501_GD20436).
* Selenite => Hydrogen selenide. Hydrogen selenide + 3 NADP+ + 3 H2O <=> Selenite + 3 NADPH + 5 H+ (R03596, EC 1.8.1.9). Catalysed by thioredoxin reductase (NADPH): Dsim_GD15034 (Dsimw501_GD15034), Dsim_GD16889 (Dsimw501_GD16889).
* L-Seryl-tRNA(Sec) => O-Phosphoseryl-tRNA(Sec). L-Seryl-tRNA(Sec) + ATP <=> O-Phosphoseryl-tRNA(Sec) + ADP (R08223, EC 2.7.1.164). Catalysed by O-phosphoseryl-tRNA(Sec) kinase: Dsim_GD24457 (Dsimw501_GD24457).
* Methylselenic acid => Methaneselenol. 2 NADPH + 2 H+ + Methylselenic acid <=> 2 NADP+ + 2 H2O + Methaneselenol (R09372, EC 1.8.1.9). Catalysed by thioredoxin reductase (NADPH): Dsim_GD15034, Dsim_GD16889.

Compounds on the reference map, across all species:
Protein; L-Alanine; Hydrogen selenide; Dimethyl selenide; Selenophosphoric acid; L-Selenomethionine; Selenomethionyl-tRNA(Met); Selenite; Adenylyl selenate; L-Selenocysteine; Se-Methyl-L-selenocysteine; Se-Methylselenomethionine; gamma-Glutamyl-Se-methylselenocysteine; Selenate; Selenohomocysteine; L-Selenocystathionine; Methaneselenol; L-Seryl-tRNA(Sec); L-Selenocysteinyl-tRNA(Sec); O-Phosphoseryl-tRNA(Sec); Selenodiglutathione; Glutathioselenol; Trimethylselenonium; 1-Methylseleno-N-acetyl-D-galactosamine; Methylselenic acid; Methylselenopyruvate; Methylselenocysteine Se-oxide

The pathway described above: Selenocompound metabolism - Drosophila simulans
KEGG pathway dsi00450
Class: Metabolism > Metabolism of other amino acids
